L-valine biosynthesis in Neisseria sicca ATCC 29256

Class: Amino-acid biosynthesis. Proteins placed by automatic annotation (unreviewed entries).

Sub-pathway: L-valine from pyruvate
Step 1 of 4: acetolactate synthase (EC 2.2.1.6). Genes: ilvN (NEISICOT_00241, C6M162)
  2 pyruvate + H(+) = (2S)-2-acetolactate + CO2 [RHEA:25249]
Step 2 of 4: ketol-acid reductoisomerase (NADP(+)) (EC 1.1.1.86); ketol-acid reductoisomerase [NAD(P)(+)] (EC 1.1.1.383). Genes: ilvC (NEISICOT_00238, C6M159)
  (2R)-2,3-dihydroxy-3-methylbutanoate + NADP(+) = (2S)-2-acetolactate + NADPH + H(+) [RHEA:22068]
  (2R,3R)-2,3-dihydroxy-3-methylpentanoate + NADP(+) = (S)-2-ethyl-2-hydroxy-3-oxobutanoate + NADPH + H(+) [RHEA:13493]
Step 3 of 4: dihydroxy-acid dehydratase (EC 4.2.1.9). Genes: ilvD (NEISICOT_00995, C6M3A3)
  (2R)-2,3-dihydroxy-3-methylbutanoate = 3-methyl-2-oxobutanoate + H2O [RHEA:24809]
  (2R,3R)-2,3-dihydroxy-3-methylpentanoate = (S)-3-methyl-2-oxopentanoate + H2O [RHEA:27694]
Step 4 of 4: branched-chain-amino-acid transaminase (EC 2.6.1.42). Genes: ilvE (NEISICOT_03480, C6MA98)
  L-leucine + 2-oxoglutarate = 4-methyl-2-oxopentanoate + L-glutamate [RHEA:18321]
  L-isoleucine + 2-oxoglutarate = (S)-3-methyl-2-oxopentanoate + L-glutamate [RHEA:24801]
  L-valine + 2-oxoglutarate = 3-methyl-2-oxobutanoate + L-glutamate [RHEA:24813]
